Biosynthesis of enediyne antibiotics - Aquisphaera giovannonii
KEGG pathway agv01059
Organism: Aquisphaera giovannonii (Prokaryotes > Bacteria > Planctomycetota > Aquisphaera)
Projected from a reference pathway through KEGG orthologs, so not all of it need apply to this organism.
Class: Metabolism > Metabolism of terpenoids and polyketides

Enediyne natural products are potent antitumor antibiotics produced by a variety of Actinomycetes. Enediyne has a unique structure consisting of three building blocks: aromatic, sugar and enediyne core. The enediyne core contains two acetylenic groups conjugated to a double bond in a 9- or 10-membered ring, and it is synthesized by an iterative type I polyketide synthase and other tailoring proteins. The 10-membered enediyne such as calicheamicin also contains an allylic trisulfide group, which acts as a trigger for diradical formation. This diagram shows the biosynthesis of C-1027, maduropeptin, neocarzinostatin, kedarcidin and calicheamicin. Some aromatic moieties are synthesized via iterative type I polyketide synthases, and others are derived from chorismate and aromatic amino acids such as tyrosine and azatyrosine. Finally, the aromatic and sugar building blocks are attached to the enediyne core by acyltransferases, condensation enzymes and glucosyltransferases.

## Reactions
- NDP-2-amino-4-oxo-2,6-dideoxy-D-galactose <=> NDP-2-amino-2,6-dideoxy-D-galactose (R11433). Catalysed by NDP-hexose 4-ketoreductase: rmd_3 (OJF2_59130).
